Molybdopterin biosynthesis in Sphaerisporangium rubeum

Class: Cofactor biosynthesis. Proteins placed by automatic annotation (unreviewed entries).

Member: molybdopterin molybdotransferase (EC 2.10.1.1). Genes: BJ992_005872 (A0A7X0IJP1)
  adenylyl-molybdopterin + molybdate = Mo-molybdopterin + AMP + H(+) [RHEA:35047]
Member: GTP 3',8-cyclase (EC 4.1.99.22). Genes: moaA (BJ992_002985, A0A7X0M800)
  GTP + AH2 + S-adenosyl-L-methionine = (8S)-3',8-cyclo-7,8-dihydroguanosine 5'-triphosphate + 5'-deoxyadenosine + L-methionine + A + H(+) [RHEA:49576]
Member: cyclic pyranopterin monophosphate synthase (EC 4.6.1.17). Genes: moaC (BJ992_005871, A0A7X0IK61)
  (8S)-3',8-cyclo-7,8-dihydroguanosine 5'-triphosphate = cyclic pyranopterin phosphate + diphosphate [RHEA:49580]
Other members. Genes: BJ992_005870 (A0A7X0IKK0)
